Nucleocytoplasmic transport - Trichoderma reesei RUT C-30
KEGG pathway trr03013
Organism: Trichoderma reesei RUT C-30 (Eukaryotes > Fungi > Ascomycetes > Sordariomycetes)
Genes are placed on KEGG's reference pathway by orthology. The organism may not use every step.
Class: Genetic Information Processing > Translation

The exchange of molecules between the nucleus and cytoplasm is mediated through nuclear pore complexes (NPCs) embedded in the nuclear envelope. The NPC is composed of highly conserved, distinct structural modules: the inner pore ring, the cytoplasmic and nuclear rings as well as the cytoplasmic filaments and the nuclear basket. Nuclear transport receptors (e.g. importins and exportins) mediate translocation of cargos through the NPC. Cargo proteins harbouring a nuclear export signal (NES) bind to exportins and Ran-GTP to form an export complex in the nucleoplasm. Nuclear export of bulk mRNA is provided by the non-karyopherin transport proteins TAP-p15 in a Ran-GTP-independent manner. Several EJC factors are known to function in mRNA export.

## Genes
M419DRAFT_97989: GLE1-domain-containing protein [K18723]
M419DRAFT_114668: ATP-dependent RNA helicase DBP5 [K18655; EC 5.6.2.7]
M419DRAFT_27060: WD40 repeat-like protein [K14298]
M419DRAFT_26880: hypothetical protein [K14297]
M419DRAFT_93794: ran GTPase activating protein 1 [K14319]
M419DRAFT_81859: ubiquitin-conjugating enzyme [K10577]
M419DRAFT_25602: protein transport protein SEC13 [K14004]
M419DRAFT_99283: nuclear pore complex protein [K14301]
M419DRAFT_85110: hypothetical protein [K14300]
M419DRAFT_95413: putative nuclear pore protein [K14299]
M419DRAFT_133623: hypothetical protein [K25129]
M419DRAFT_97083: hypothetical protein [K14306]
M419DRAFT_67583: hypothetical protein [K14307]
M419DRAFT_103178: putative nuclear pore protein NUP57 [K14308]
M419DRAFT_11284: putative nuclear pore complex subunit [K14310]
M419DRAFT_11261: hypothetical protein [K14311]
M419DRAFT_88258: nucleoporin Nup157/170 [K14312]
M419DRAFT_129943: nucleoporin-interacting protein NIC96 [K14309]
M419DRAFT_114441: hypothetical protein [K14315]
M419DRAFT_137042: hypothetical protein [K18725]
M419DRAFT_113379: NPCC-domain-containing protein [K18724]
M419DRAFT_125191: hypothetical protein [K20724]
M419DRAFT_23080: ARM repeat-containing protein [K15042]
M419DRAFT_142264: ARM repeat-containing protein [K14293]
M419DRAFT_102155: ARM repeat-containing protein [K18752]
M419DRAFT_95436: ARM repeat-containing protein [K15436]
M419DRAFT_115500: ARM repeat-containing protein [K20221]
M419DRAFT_139867: ARM repeat-containing protein [K20222]
M419DRAFT_24401: ARM repeat-containing protein [K20223]
M419DRAFT_96610: putative importin beta-5 subunit [K20224]
M419DRAFT_130962: putative importin 11 [K25201]
M419DRAFT_80626: hypothetical protein [K14290]
M419DRAFT_93741: Cse1-domain-containing protein [K18423]
M419DRAFT_130455: Xpo1-domain-containing protein [K14288]
M419DRAFT_98591: putative nuclear import and export protein Msn5 [K14289]
M419DRAFT_136136: GTP-binding nuclear protein GSP1/Ran [K07936]
M419DRAFT_122704: elongation factor 1alpha [K03231]
M419DRAFT_101734: hypothetical protein [K12882]
M419DRAFT_113067: RNA-binding domain-containing protein [K12883]
M419DRAFT_127069: nonsense-mediated mRNA decay protein 3 [K07562]
M419DRAFT_87987: RNA-binding domain-containing protein [K12876]
M419DRAFT_139028: mago nashi protein [K12877]
M419DRAFT_97827: eukaryotic initiation factor 4A-12 [K13025; EC 5.6.2.7]
M419DRAFT_92064: hypothetical protein [K14324]
M419DRAFT_36836: RNA-binding domain-containing protein [K14325]
M419DRAFT_128351: RNA-binding domain-containing protein [K12881]
M419DRAFT_38112: hypothetical protein [K12881]
M419DRAFT_93022: ARM repeat-containing protein [K14327]
M419DRAFT_98929: hypothetical protein [K14328]
M419DRAFT_125686: NTF2-like protein [K14284]
M419DRAFT_76488: nuclear transport factor 2 domain-containing protein [K14285]
M419DRAFT_104158: DEAD/DEAH box helicase [K12812; EC 5.6.2.7]
M419DRAFT_25336: hypothetical protein [K14294]
M419DRAFT_11771: hypothetical protein [K12878]
M419DRAFT_133317: hypothetical protein [K12879]
M419DRAFT_136119: hypothetical protein [K13174]
M419DRAFT_130127: WD40 repeat-like protein [K12880]
